SUMO is proteolytically processed

Organism: Dictyostelium discoideum
Source: Reactome R-DDI-3065679

Inferred computationally, by protein orthology, from the curated human pathway; names of forms and residue numbers follow that pathway's proteins.

Parent pathway: Processing and activation of SUMO

PMID: 19923268, 20462400, 14563852, 12192048, 11896061, 16608850, 21102611, 16253240, 16738315, 17591783, 16738331, 20674646

Steps (the source gives no order):

(1) SENP1,2,5 proteolytically process SUMO3
Reaction: SUMO3(1-103) (DDB_G0282161) -> SUMO3 (DDB_G0282161)
Location: nucleoplasm
Catalysed by: SENP1,2,5, SUMO-specific endopeptidase activity
Where:
  SENP1,2,5 = any of SENP1 (DDB_G0292290), Homologues of SENP2, Homologues of SENP5
  Homologues of SENP2 = any of SENP2 (DDB_G0292290), senp8(1-589)
  Homologues of SENP5 = any of SENP5 (DDB_G0292290), senp8(1-755)
PMID: 16608850, 14563852, 12192048, 11896061, 16253240, 16738315, 17591783, 16738331, 15487983

(2) SENP1,2,5 proteolytically process SUMO1
Reaction: Homologues of SUMO1(2-101) -> Homologues of SUMO1
Location: nucleoplasm
Catalysed by: SENP1,2,5, SUMO-specific endopeptidase activity
Where:
  Homologues of SUMO1(2-101) = any of SUMO1(2-101) (DDB_G0267886), SUMO(2-101)
  Homologues of SUMO1 = any of SUMO1 (DDB_G0267886), SUMO(2-97)
PMID: 14563852, 12192048, 11896061, 16253240, 17591783, 16738331, 15487983
Leads on, in another pathway, to: Conjugation of SUMO1 to UBA2:SAE1 (in SUMO is conjugated to E1 (UBA2:SAE1))

(3) SENP1,2,5 proteolytically process SUMO2
Reaction: SUMO2(1-95) (DDB_G0282161) -> SUMO2 (DDB_G0282161)
Location: nucleoplasm
Catalysed by: SENP1,2,5, SUMO-specific endopeptidase activity
PMID: 16608850, 14563852, 12192048, 11896061, 16253240, 16738315, 17591783, 16738331, 15487983

Genes (5): DDB_G0267886, DDB_G0282161, DDB_G0292290, SUMO, senp8